Organism: Strongylocentrotus purpuratus. Proteins placed by automatic annotation (unreviewed entries).

Sub-pathway: L-arginine from L-ornithine and carbamoyl phosphate
Step 2 of 3: argininosuccinate synthase (EC 6.3.4.5). Genes: LOC584034 (A0A7M7PRF7)
  L-citrulline + L-aspartate + ATP = 2-(N(omega)-L-arginino)succinate + AMP + diphosphate + H(+) [RHEA:10932]

Pathway: L-arginine biosynthesis (amino-acid biosynthesis) in Strongylocentrotus purpuratus.
